L-valine biosynthesis in Nocardioides baekrokdamisoli

Class: Amino-acid biosynthesis. Proteins placed by automatic annotation (unreviewed entries).

Sub-pathway: L-valine from pyruvate
Step 1 of 4: acetolactate synthase (EC 2.2.1.6). Genes: ilvH (Back2_24090, A0A3G9IIX5), ilvB (Back2_24080, A0A3G9IWQ5)
  2 pyruvate + H(+) = (2S)-2-acetolactate + CO2 [RHEA:25249]
Step 2 of 4: ketol-acid reductoisomerase (NADP(+)) (EC 1.1.1.86); ketol-acid reductoisomerase [NAD(P)(+)] (EC 1.1.1.383). Genes: ilvC (Back2_24100, A0A3G9J0H6)
  (2R)-2,3-dihydroxy-3-methylbutanoate + NADP(+) = (2S)-2-acetolactate + NADPH + H(+) [RHEA:22068]
  (2R,3R)-2,3-dihydroxy-3-methylpentanoate + NADP(+) = (S)-2-ethyl-2-hydroxy-3-oxobutanoate + NADPH + H(+) [RHEA:13493]
Step 3 of 4: dihydroxy-acid dehydratase (EC 4.2.1.9). Genes: ilvD (Back2_24020, A0A3G9IPX6)
  (2R,3R)-2,3-dihydroxy-3-methylpentanoate = (S)-3-methyl-2-oxopentanoate + H2O [RHEA:27694]
  (2R)-2,3-dihydroxy-3-methylbutanoate = 3-methyl-2-oxobutanoate + H2O [RHEA:24809]
Step 4 of 4: branched-chain-amino-acid transaminase (EC 2.6.1.42). Genes: ilvE (Back2_24250, A0A3G9J3C8)
  L-leucine + 2-oxoglutarate = 4-methyl-2-oxopentanoate + L-glutamate [RHEA:18321]
  L-isoleucine + 2-oxoglutarate = (S)-3-methyl-2-oxopentanoate + L-glutamate [RHEA:24801]
  L-valine + 2-oxoglutarate = 3-methyl-2-oxobutanoate + L-glutamate [RHEA:24813]
